Organism: Heyndrickxia oleronia. Proteins placed by automatic annotation (unreviewed entries).

Member: 7-cyano-7-deazaguanine synthase (EC 6.3.4.20). Genes: queC (BWZ43_19500, A0A8E2I602)
  7-carboxy-7-carbaguanine + NH4(+) + 2 ATP = 7-cyano-7-carbaguanine + 2 AMP + 2 diphosphate + 2 H(+) [RHEA:27982]

Pathway: 7-cyano-7-deazaguanine biosynthesis (purine metabolism) in Heyndrickxia oleronia.
